A KEGG organism pathway
Organism: Leishmania enriettii (Eukaryotes > Protists > Euglenozoa > Kinetoplasts)
Derived from the reference map by orthology, which does not show that the pathway is active here.

[Reactions]
- Riboflavin => FMN. ATP + Riboflavin <=> ADP + FMN (R00549, EC 2.7.1.26). Catalysed by riboflavin kinase: CUR178_01087 (94168373).
- FMN => FAD. ATP + FMN <=> Diphosphate + FAD (R00161, EC 2.7.7.2). Catalysed by FAD synthetase: CUR178_04376 (94171594).

This pathway is Riboflavin metabolism - Leishmania enriettii.
KEGG pathway lenr00740
Class: Metabolism > Metabolism of cofactors and vitamins
